Tetrahydrofolate biosynthesis in Pachysolen tannophilus NRRL Y-2460

Class: Cofactor biosynthesis. Proteins placed by automatic annotation (unreviewed entries).

Sub-pathway: 4-aminobenzoate from chorismate
Step 1 of 2: aminodeoxychorismate synthase (EC 2.6.1.85). Genes: PACTADRAFT_48162 (A0A1E4U3A9)
  chorismate + L-glutamine = 4-amino-4-deoxychorismate + L-glutamate [RHEA:11672]

Sub-pathway: 7,8-dihydrofolate from 2-amino-4-hydroxy-6-hydroxymethyl-7,8-dihydropteridine diphosphate and 4-aminobenzoate
Step 1 of 2: dihydropteroate synthase (EC 2.5.1.15); 2-amino-4-hydroxy-6-hydroxymethyldihydropteridine diphosphokinase (EC 2.7.6.3). Genes: PACTADRAFT_49933 (A0A1E4TTW0)
  (7,8-dihydropterin-6-yl)methyl diphosphate + 4-aminobenzoate = 7,8-dihydropteroate + diphosphate [RHEA:19949]
  6-hydroxymethyl-7,8-dihydropterin + ATP = (7,8-dihydropterin-6-yl)methyl diphosphate + AMP + H(+) [RHEA:11412]

Not placed at a step:
Other members. Genes: PACTADRAFT_2230 (A0A1E4TW17)
